A KEGG organism pathway
Organism: Elioraea tepida (Prokaryotes > Bacteria > Alphaproteobacteria > Elioraea)
Derived from the reference map by orthology, which does not show that the pathway is active here.

Reactions
- Urea => CO2. Urea + H2O <=> CO2 + 2 Ammonia (R00131, EC 3.5.1.5). Catalysed by urease subunit alpha: ureC (KO353_04065); urease subunit beta: KO353_04070; urease subunit gamma: KO353_04075.
- Urea-1-carboxylate => CO2. Urea-1-carboxylate + H2O <=> 2 CO2 + 2 Ammonia (R00005, EC 3.5.1.54). Catalysed by allophanate hydrolase: atzF (KO353_06730).
- Urea => HCO3-. Urea + 2 H2O <=> HCO3- + 2 Ammonia (R13420, EC 3.5.1.5). Catalysed by urease subunit alpha: ureC; urease subunit beta: KO353_04070; urease subunit gamma: KO353_04075.

This pathway is Atrazine degradation - Elioraea tepida.
KEGG pathway elio00791
Class: Metabolism > Xenobiotics biodegradation and metabolism
